Pentose phosphate pathway in Janibacter cremeus

Class: Carbohydrate degradation. Proteins placed by automatic annotation (unreviewed entries).

Sub-pathway: D-glyceraldehyde 3-phosphate and beta-D-fructose 6-phosphate from D-ribose 5-phosphate and D-xylulose 5-phosphate (non-oxidative stage)
Step 2 of 3: transaldolase (EC 2.2.1.2). Genes: tal (BJY20_003031, A0A852VUI8)
  D-sedoheptulose 7-phosphate + D-glyceraldehyde 3-phosphate = D-erythrose 4-phosphate + beta-D-fructose 6-phosphate [RHEA:17053]

Sub-pathway: D-ribulose 5-phosphate from D-glucose 6-phosphate (oxidative stage)
Step 1 of 3: glucose-6-phosphate dehydrogenase (NADP(+)) (EC 1.1.1.49); glucose-6-phosphate dehydrogenase [NAD(P)(+)] (EC 1.1.1.363). Genes: zwf (BJY20_003029, A0A852VRJ8)
  D-glucose 6-phosphate + NADP(+) = 6-phospho-D-glucono-1,5-lactone + NADPH + H(+) [RHEA:15841]
Step 2 of 3: 6-phosphogluconolactonase (EC 3.1.1.31). Genes: pgl (BJY20_003027, A0A852W0Y3)
  6-phospho-D-glucono-1,5-lactone + H2O = 6-phospho-D-gluconate + H(+) [RHEA:12556]
